Organism: Cellulomonas composti. Proteins placed by automatic annotation (unreviewed entries).

Sub-pathway: isopentenyl diphosphate from 1-deoxy-D-xylulose 5-phosphate
Step 1 of 6: 1-deoxy-D-xylulose-5-phosphate reductoisomerase (EC 1.1.1.267). Genes: dxr (CCO02nite_10060, A0A511J8N3)
  2-C-methyl-D-erythritol 4-phosphate + NADP(+) = 1-deoxy-D-xylulose 5-phosphate + NADPH + H(+) [RHEA:13717]
Step 3 of 6: 4-(cytidine 5'-diphospho)-2-C-methyl-D-erythritol kinase (EC 2.7.1.148). Genes: ispE (CCO02nite_16510, A0A511JBA7)
  4-CDP-2-C-methyl-D-erythritol + ATP = 4-CDP-2-C-methyl-D-erythritol 2-phosphate + ADP + H(+) [RHEA:18437]
Step 5 of 6: (E)-4-hydroxy-3-methylbut-2-enyl-diphosphate synthase (flavodoxin) (EC 1.17.7.3). Genes: gcpE (CCO02nite_09930, A0A511J8L1)
  (2E)-4-hydroxy-3-methylbut-2-enyl diphosphate + oxidized [flavodoxin] + H2O + 2 H(+) = 2-C-methyl-D-erythritol 2,4-cyclic diphosphate + reduced [flavodoxin] [RHEA:43604]
Step 6 of 6: 4-hydroxy-3-methylbut-2-enyl diphosphate reductase (EC 1.17.7.4). Genes: ispH (CCO02nite_15530, A0A511JA73)
  isopentenyl diphosphate + 2 oxidized [2Fe-2S]-[ferredoxin] + H2O = (2E)-4-hydroxy-3-methylbut-2-enyl diphosphate + 2 reduced [2Fe-2S]-[ferredoxin] + 2 H(+) [RHEA:24488]
  dimethylallyl diphosphate + 2 oxidized [2Fe-2S]-[ferredoxin] + H2O = (2E)-4-hydroxy-3-methylbut-2-enyl diphosphate + 2 reduced [2Fe-2S]-[ferredoxin] + 2 H(+) [RHEA:24825]

Pathway: isopentenyl diphosphate biosynthesis via DXP pathway (isoprenoid biosynthesis) in Cellulomonas composti.
